Fatty acid biosynthesis in unclassified Ruminococcaceae (metagenomic species pangenome msp_0922)
Subsystem of Gut microbiome atlas model msp_0922, a genome-scale metabolic model of unclassified Ruminococcaceae (metagenomic species pangenome msp_0922). It holds 28 reactions.
The model file names no subsystems; reactions are grouped by the subsystem or pathway that their identifiers have in BiGG, VMH, KEGG or MetaCyc, so a group may be only a fragment of its pathway.

reaction | equation | compartment | EC | gene rule | PMID
rxn00533: Acetyl-CoA:carbon-dioxide ligase (ADP-forming) | ATP + Acetyl-CoA + H2CO3 <=> ADP + Phosphate + H+ + Malonyl-CoA | cytosol | 6.4.1.2 | - | -
rxn00947: Palmitate:CoA ligase (AMP-forming) | ATP + CoA + H+ + Palmitate => PPi + AMP + Palmitoyl-CoA | cytosol | 6.2.1.3 | - | -
rxn05329: (3R)-3-Hydroxybutanoyl-[acyl-carrier-protein] hydro-lyase | (R)-3-Hydroxybutanoyl-[acyl-carrier protein] <=> H2O + But-2-enoyl-[acyl-carrier protein] | cytosol | 4.2.1.58 | - | -
rxn05353: Butyryl-[acyl-carrier protein]:malonyl-CoA | NADPH + H+ + But-2-enoyl-[acyl-carrier protein] => NADP + Butyryl-ACP | cytosol | 1.3.1.10 | - | -
rxn05336: (3R)-3-Hydroxypalmitoyl-[acyl-carrier-protein]:NADP+ oxidoreductase | NADPH + H+ + 3-oxohexadecanoyl-acp => NADP + R-3-hydroxypalmitoyl-acyl-carrierprotein- | cytosol | 1.1.1.100, 2.3.1.85, 2.3.1.86 | - | -
rxn05332: (3R)-3-Hydroxypalmitoyl-[acyl-carrier-protein] hydro-lyase | R-3-hydroxypalmitoyl-acyl-carrierprotein- <=> H2O + (2E)-Hexadecenoyl-[acp] | cytosol | 2.3.1.85, 2.3.1.86, 4.2.1.61 | - | -
rxn05354: Hexadecanoyl-[acyl-carrier protein:malonyl-CoA | NADPH + H+ + (2E)-Hexadecenoyl-[acp] => NADP + hexadecanoyl-acp | cytosol | 1.3.1.10, 2.3.1.85 | - | -
rxn05337: (3R)-3-Hydroxyhexanoyl-[acyl-carrier-protein]:NADP+ oxidoreductase | NADPH + H+ + 3-Oxohexanoyl-[acp] => NADP + D-3-Hydroxyhexanoyl-[acp] | cytosol | 1.1.1.100, 2.3.1.85, 2.3.1.86 | - | -
rxn05330: (3R)-3-Hydroxybutanoyl-[acyl-carrier-protein] hydro-lyase | D-3-Hydroxyhexanoyl-[acp] <=> H2O + (2E)-Hexenoyl-[acp] | cytosol | 2.3.1.85, 2.3.1.86, 4.2.1.58 | - | -
rxn05357: Hexanoyl-[acyl-carrier protein]:oxoacyl- and enoyl-reducing and | NADPH + H+ + (2E)-Hexenoyl-[acp] => NADP + Hexanoyl-ACP | cytosol | 1.3.1.10, 2.3.1.85 | - | -
rxn05338: (3R)-3-Hydroxydecanoyl-[acyl-carrier-protein]:NADP+ oxidoreductase | NADPH + H+ + 3-oxodecanoyl-acp => NADP + (R)-3-Hydroxydecanoyl-[acyl-carrier protein] | cytosol | 1.1.1.100, 2.3.1.85, 2.3.1.86 | - | -
rxn05333: (3R)-3-Hydroxybutanoyl-[acyl-carrier-protein] hydro-lyase | (R)-3-Hydroxydecanoyl-[acyl-carrier protein] <=> H2O + (2E)-Decenoyl-[acp] | cytosol | 2.3.1.85, 2.3.1.86, 4.2.1.58, 4.2.1.60, 4.2.1.61 | - | -
rxn05356: Decanoyl-[acyl-carrier protein]:malonyl-CoA | NADPH + H+ + (2E)-Decenoyl-[acp] => NADP + Decanoyl-ACP | cytosol | 1.3.1.10, 2.3.1.85 | - | -
rxn08433: fatty-acyl-ACP hydrolase | H2O + Decanoyl-ACP => H+ + Decanoate + ACP | cytosol | 3.1.2.14, 3.1.2.- | - | -
rxn05339: (3R)-3-Hydroxybutanoyl-[acyl-carrier protein]:NADP+ oxidoreductase | NADP + (R)-3-Hydroxybutanoyl-[acyl-carrier protein] <=> NADPH + H+ + Acetoacetyl-ACP | cytosol | 1.1.1.100, 2.3.1.85, 2.3.1.86 | - | -
rxn05340: (3R)-3-Hydroxydodecanoyl-[acyl-carrier-protein]:NADP+ oxidoreductase | NADPH + H+ + 3-oxododecanoyl-acp => NADP + D-3-Hydroxydodecanoyl-[acp] | cytosol | 1.1.1.100, 2.3.1.85, 2.3.1.86 | - | -
rxn05331: (3R)-3-Hydroxybutanoyl-[acyl-carrier-protein] hydro-lyase | D-3-Hydroxydodecanoyl-[acp] <=> H2O + (2E)-Dodecenoyl-[acp] | cytosol | 2.3.1.85, 2.3.1.86, 4.2.1.58, 4.2.1.60, 4.2.1.61 | - | -
rxn05355: Dodecanoyl-[acyl-carrier protein]: malonyl-CoA | NADPH + H+ + (2E)-Dodecenoyl-[acp] => NADP + Dodecanoyl-ACP | cytosol | 1.3.1.10, 2.3.1.85 | - | -
rxn06556: Dodecanoyl-[acyl-carrier-protein] hydrolase | H2O + Dodecanoyl-ACP => H+ + ddca + ACP | cytosol | 3.1.2.21, 3.1.2.14 | - | -
rxn05341: (3R)-3-Hydroxyoctanoyl-[acyl-carrier-protein]:NADP+ oxidoreductase | NADPH + H+ + 3-oxooctanoyl-acp => NADP + (R)-3-Hydroxyoctanoyl-[acyl-carrier protein] | cytosol | 1.1.1.100, 2.3.1.85, 2.3.1.86 | - | -
rxn05334: (3R)-3-Hydroxybutanoyl-[acyl-carrier-protein] hydro-lyase | (R)-3-Hydroxyoctanoyl-[acyl-carrier protein] <=> H2O + (2E)-Octenoyl-[acp] | cytosol | 2.3.1.85, 2.3.1.86, 4.2.1.58, 4.2.1.59, 4.2.1.61 | - | -
rxn05352: Octanoyl-[acyl-carrier protein]:malonyl-CoA | NADPH + H+ + (2E)-Octenoyl-[acp] => NADP + Octanoyl-ACP | cytosol | 1.3.1.10, 2.3.1.85 | - | -
rxn08438: fatty-acyl-ACP hydrolase | H2O + Octanoyl-ACP => H+ + octanoate + ACP | cytosol | 3.1.2.14, 3.1.2.- | - | -
rxn05342: (3R)-3-Hydroxytetradecanoyl-[acyl-carrier-protein]:NADP+ | NADPH + H+ + 3-oxotetradecanoyl-acp => NADP + HMA | cytosol | 1.1.1.100, 2.3.1.85, 2.3.1.86 | - | -
rxn05335: (3R)-3-Hydroxypalmitoyl-[acyl-carrier-protein] hydro-lyase | HMA <=> H2O + (2E)-Tetradecenoyl-[acp] | cytosol | 2.3.1.85, 2.3.1.86, 4.2.1.61 | - | -
rxn05351: Tetradecanoyl-[acyl-carrier protein]:malonyl-CoA | NADPH + H+ + (2E)-Tetradecenoyl-[acp] => NADP + Myristoyl-ACP | cytosol | 1.3.1.10, 2.3.1.85 | - | -
rxn07577: 3oxoacyl-acp reductase (c18:0) | NADPH + H+ + 3-Oxostearoyl-[acp] => NADP + 3-Hydroxystearoyl-[acp] | cytosol | 1.1.1.100 | - | -
rxn07578: 3hydroxyacyl-acp dehydratase (c18:0) | H2O + (2E)-Octadecenoyl-[acp] => 3-Hydroxystearoyl-[acp] | cytosol | 4.2.1.- | - | -